# Cell cycle organisation > DNA replication > elongation > single-stranded-DNA binding RPA complex > component RPA2

Organism: Micromonas commoda
Source: MapMan bin assignment (PLAZA 5.0)

Genes assigned to this bin (1):
- MCO16G215

Identifier: 13.2.3.5.2
Parent bin: Cell cycle organisation > DNA replication > elongation > single-stranded-DNA binding RPA complex
